Ubiquinone and other terpenoid-quinone biosynthesis - Hymenobacter psoromatis
KEGG pathway hyp00130
Organism: Hymenobacter psoromatis (Prokaryotes > Bacteria > Bacteroidota > Hymenobacter)
Genes are placed on KEGG's reference pathway by orthology. The organism may not use every step.
Class: Metabolism > Metabolism of cofactors and vitamins

Ubiquinone (UQ), also called coenzyme Q, and plastoquinone (PQ) are electron carriers in oxidative phosphorylation and photosynthesis, respectively. The quinoid nucleus of ubiquinone is derived from the shikimate pathway; 4-hydroxybenzoate is directly formed from chorismate in bacteria, while it can be formed from either chorismate or tyrosine in yeast. The following biosynthesis of terpenoid moiety involves reactions of prenylation, decarboxylation, and three hydroxylations alternating with three methylations. The order of these reactions are somewhat different between bacteria and yeast. Phylloquinone (vitamin K1), menaquinone (vitamin K2), and tocopherol (vitamin E) are fat-soluble vitamins. Phylloquinone is a compound present in all photosynthetic plants serving as a cofactor for photosystem I-mediated electron transport. Menaquinone is an obligatory component of the electron-transfer pathway in bacteria.

## Menaquinone biosynthesis, chorismate (+ polyprenyl-PP) => menaquinol (module M00116, partly present)
1. Chorismate <=> Isochorismate (R01717, EC 5.4.4.2). Catalysed by isochorismate synthase: A0257_00950.
2. Isochorismate => 2-Succinyl-5-enolpyruvyl-6-hydroxy-3-cyclohexene-1-carboxylate. Isochorismate + 2-Oxoglutarate <=> 2-Succinyl-5-enolpyruvyl-6-hydroxy-3-cyclohexene-1-carboxylate + CO2 (R08165, EC 2.2.1.9). Catalysed by 2-succinyl-5-enolpyruvyl-6-hydroxy-3-cyclohexene-1-carboxylate synthase: A0257_00940.
3. 2-Succinyl-5-enolpyruvyl-6-hydroxy-3-cyclohexene-1-carboxylate => (1R,6R)-6-Hydroxy-2-succinylcyclohexa-2,4-diene-1-carboxylate. Reaction R08166. No gene is listed for this step.
4. (1R,6R)-6-Hydroxy-2-succinylcyclohexa-2,4-diene-1-carboxylate => 2-Succinylbenzoate. Reaction R04031. No gene is listed for this step.
5. 2-Succinylbenzoate => 2-Succinylbenzoyl-CoA. ATP + 2-Succinylbenzoate + CoA <=> AMP + Diphosphate + 2-Succinylbenzoyl-CoA (R04030, EC 6.2.1.26). Catalysed by o-succinylbenzoate---CoA ligase: A0257_05650.
6. 2-Succinylbenzoyl-CoA <=> 1,4-Dihydroxy-2-naphthoyl-CoA. 2-Succinylbenzoyl-CoA <=> 1,4-Dihydroxy-2-naphthoyl-CoA + H2O (R07263, EC 4.1.3.36). Catalysed by naphthoate synthase: A0257_00935.
7. 1,4-Dihydroxy-2-naphthoyl-CoA => 1,4-Dihydroxy-2-naphthoate. 1,4-Dihydroxy-2-naphthoyl-CoA + H2O <=> 1,4-Dihydroxy-2-naphthoate + CoA (R07262, EC 3.1.2.28). Catalysed by 1,4-dihydroxy-2-naphthoyl-CoA hydrolase: A0257_00955.
8. 1,4-Dihydroxy-2-naphthoate + all-trans-Polyprenyl diphosphate => Demethylmenaquinol. all-trans-Polyprenyl diphosphate + 1,4-Dihydroxy-2-naphthoate <=> Demethylmenaquinol + Diphosphate + CO2 (R10757, EC 2.5.1.74). Catalysed by 1,4-dihydroxy-2-naphthoate polyprenyltransferase: A0257_08445.
9. Demethylmenaquinol => Menaquinol. Demethylmenaquinol + S-Adenosyl-L-methionine <=> Menaquinol + S-Adenosyl-L-homocysteine (R09736, EC 2.1.1.163). Catalysed by demethylmenaquinone methyltransferase / 2-methoxy-6-polyprenyl-1,4-benzoquinol methylase: A0257_02605.

## Further reactions
  2-Methoxy-6-all-trans-polyprenyl-1,4-benzoquinol => 5-Methoxy-2-methyl-3-(all-trans-polyprenyl)benzene-1,4-diol. S-Adenosyl-L-methionine + 2-Methoxy-6-all-trans-polyprenyl-1,4-benzoquinol <=> S-Adenosyl-L-homocysteine + 5-Methoxy-2-methyl-3-(all-trans-polyprenyl)benzene-1,4-diol (R09737, EC 2.1.1.201). Catalysed by demethylmenaquinone methyltransferase / 2-methoxy-6-polyprenyl-1,4-benzoquinol methylase: A0257_02605.
  Phylloquinone => Phylloquinol. Phylloquinone + NADH + H+ <=> Phylloquinol + NAD+ (R03816, EC 1.6.5.2). Catalysed by NAD(P)H dehydrogenase (quinone): A0257_15085, A0257_22600, A0257_11320.
  Menaquinone => Menaquinol. Menaquinone + H+ + NADH <=> Menaquinol + NAD+ (R02964, EC 1.6.5.2). Catalysed by NAD(P)H dehydrogenase (quinone): A0257_15085, A0257_22600, A0257_11320.
  3-(4-Hydroxyphenyl)pyruvate => Homogentisate. 3-(4-Hydroxyphenyl)pyruvate + Oxygen <=> Homogentisate + CO2 (R02521, EC 1.13.11.27). Catalysed by 4-hydroxyphenylpyruvate dioxygenase: A0257_10790.
  2-Polyprenyl-6-methoxy-1,4-benzoquinone + S-Adenosyl-L-methionine <=> 2-Polyprenyl-3-methyl-6-methoxy-1,4-benzoquinone + S-Adenosyl-L-homocysteine (R08774). Catalysed by demethylmenaquinone methyltransferase / 2-methoxy-6-polyprenyl-1,4-benzoquinol methylase: A0257_02605.
